Pyridoxine 5'-phosphate biosynthesis in Microvirga guangxiensis

Class: Cofactor biosynthesis. Proteins placed by automatic annotation (unreviewed entries).

Sub-pathway: pyridoxine 5'-phosphate from D-erythrose 4-phosphate
Step 4 of 5: 4-hydroxythreonine-4-phosphate dehydrogenase (EC 1.1.1.262). Genes: pdxA (SAMN02927923_00220, A0A1G5BFL4), pdxA (SAMN02927923_03383, A0A1G5KL59)
  4-(phosphooxy)-L-threonine + NAD(+) = 3-amino-2-oxopropyl phosphate + CO2 + NADH [RHEA:32275]
Step 5 of 5: pyridoxine 5'-phosphate synthase (EC 2.6.99.2). Genes: pdxJ (SAMN02927923_02585, A0A1G5J9J3)
  3-amino-2-oxopropyl phosphate + 1-deoxy-D-xylulose 5-phosphate = pyridoxine 5'-phosphate + phosphate + 2 H2O + H(+) [RHEA:15265]
